L-cysteine biosynthesis in Deinococcus proteolyticus MRP

Class: Amino-acid biosynthesis. Proteins placed by automatic annotation (unreviewed entries).

Other members. Genes: Deipr_2243 (F0RPR3)
